# Caprolactam degradation - Mucilaginibacter sabulilitoris
KEGG pathway msab00930
Organism: Mucilaginibacter sabulilitoris (Prokaryotes > Bacteria > Bacteroidota > Mucilaginibacter)
Derived from the reference map by orthology, which does not show that the pathway is active here.
Class: Metabolism > Xenobiotics biodegradation and metabolism

Reactions
* epsilon-Caprolactone => 6-Hydroxyhexanoic acid. epsilon-Caprolactone + H2O <=> 6-Hydroxyhexanoic acid (R03751, EC 3.1.1.17). Catalysed by gluconolactonase: SNE25_12675, SNE25_14865.
* 6-Hydroxyhexanoic acid => Adipate semialdehyde. 6-Hydroxyhexanoic acid + NADP+ <=> Adipate semialdehyde + NADPH + H+ (R05231, EC 1.1.1.2). Catalysed by alcohol dehydrogenase (NADP+): SNE25_02955.
